Pyruvate metabolism - Sphingomonas piscis
KEGG pathway spii00620
Organism: Sphingomonas piscis (Prokaryotes > Bacteria > Alphaproteobacteria > Sphingomonas)
Derived from the reference map by orthology, which does not show that the pathway is active here.
Class: Metabolism > Carbohydrate metabolism

## Pyruvate oxidation, pyruvate => acetyl-CoA (module M00307, complete in this genome)
Step 1: Pyruvate + Thiamin diphosphate => 2-(alpha-Hydroxyethyl)thiamine diphosphate. Pyruvate + Thiamin diphosphate <=> 2-(alpha-Hydroxyethyl)thiamine diphosphate + CO2 (R00014, EC 1.2.4.1). Catalysed by pyruvate dehydrogenase E1 component subunit alpha: pdhA (G7077_00525); pyruvate dehydrogenase E1 component subunit beta: G7077_00520.
Step 2: 2-(alpha-Hydroxyethyl)thiamine diphosphate + Enzyme N6-(lipoyl)lysine <=> [Dihydrolipoyllysine-residue acetyltransferase] S-acetyldihydrolipoyllysine + Thiamin diphosphate (R03270, EC 1.2.4.1). Catalysed by pyruvate dehydrogenase E1 component subunit alpha: pdhA; pyruvate dehydrogenase E1 component subunit beta: G7077_00520.
Step 3: [Dihydrolipoyllysine-residue acetyltransferase] S-acetyldihydrolipoyllysine <=> Acetyl-CoA + Enzyme N6-(dihydrolipoyl)lysine. Acetyl-CoA + Enzyme N6-(dihydrolipoyl)lysine <=> CoA + [Dihydrolipoyllysine-residue acetyltransferase] S-acetyldihydrolipoyllysine (R02569, EC 2.3.1.12). Catalysed by pyruvate dehydrogenase E2 component (dihydrolipoyllysine-residue acetyltransferase): G7077_10595.
  Alternative to steps 1-3: Pyruvate => Acetyl-CoA. Pyruvate + CoA + NAD+ <=> Acetyl-CoA + CO2 + NADH + H+ (R00209, EC 1.2.1.104). Catalysed by pyruvate dehydrogenase E1 component subunit alpha: pdhA; pyruvate dehydrogenase E1 component subunit beta: G7077_00520; dihydrolipoyl dehydrogenase: lpdA (G7077_10470), lpdA (G7077_10605); pyruvate dehydrogenase E2 component (dihydrolipoyllysine-residue acetyltransferase): G7077_10595. Alternatively: 2 Reduced ferredoxin + Acetyl-CoA + CO2 + 2 H+ <=> 2 Oxidized ferredoxin + Pyruvate + CoA (R01196, EC 1.2.7.11). Catalysed by 2-oxoglutarate/2-oxoacid ferredoxin oxidoreductase subunit alpha: G7077_02570; 2-oxoglutarate/2-oxoacid ferredoxin oxidoreductase subunit beta: G7077_02565.
Step 4: Enzyme N6-(dihydrolipoyl)lysine <=> Enzyme N6-(lipoyl)lysine. Enzyme N6-(dihydrolipoyl)lysine + NAD+ <=> Enzyme N6-(lipoyl)lysine + NADH + H+ (R07618, EC 1.8.1.4). Catalysed by dihydrolipoyl dehydrogenase: lpdA.

## Further reactions
  (S)-Malate <=> Pyruvate + CO2. (S)-Malate + NADP+ <=> Pyruvate + CO2 + NADPH + H+ (R00216, EC 1.1.1.40). Catalysed by malate dehydrogenase (oxaloacetate-decarboxylating)(NADP+): G7077_06210.
  Oxaloacetate <=> (S)-Malate. (S)-Malate + NAD+ <=> Oxaloacetate + NADH + H+ (R00342, EC 1.1.1.37). Catalysed by malate dehydrogenase: mdh (G7077_10430).
  Phosphoenolpyruvate => Pyruvate. ATP + Pyruvate <=> ADP + Phosphoenolpyruvate (R00200, EC 2.7.1.40). Catalysed by pyruvate kinase: pyk (G7077_08280).
  Acetate <=> Acetyl adenylate. ATP + Acetate <=> Diphosphate + Acetyl adenylate (R00316, EC 6.2.1.1). Catalysed by acetyl-CoA synthetase: acs (G7077_09945).
  Acetyl adenylate <=> Acetyl-CoA. Acetyl adenylate + CoA <=> AMP + Acetyl-CoA (R00236, EC 6.2.1.1). Catalysed by acetyl-CoA synthetase: acs.
  Acetyl-CoA => Acetoacetyl-CoA. 2 Acetyl-CoA <=> CoA + Acetoacetyl-CoA (R00238, EC 2.3.1.9). Catalysed by acetyl-CoA C-acetyltransferase: G7077_02260.
  Pyruvate => Acetate. Pyruvate + Ubiquinone + H2O <=> Acetate + Ubiquinol + CO2 (R03145, EC 1.2.5.1). Catalysed by pyruvate dehydrogenase (quinone): G7077_04330.
  Acetyl-CoA => Malonyl-CoA. ATP + Acetyl-CoA + HCO3- <=> ADP + Orthophosphate + Malonyl-CoA (R00742, EC 6.4.1.2). Catalysed by acetyl-CoA carboxylase, biotin carboxylase subunit: accC (G7077_03525); acetyl-CoA carboxylase carboxyl transferase subunit alpha: G7077_02465; acetyl-CoA carboxylase carboxyl transferase subunit beta: G7077_09385; acetyl-CoA carboxylase biotin carboxyl carrier protein: accB (G7077_03520).
  Acetyl-CoA => alpha-Isopropylmalate. alpha-Isopropylmalate + CoA <=> Acetyl-CoA + 3-Methyl-2-oxobutanoic acid + H2O (R01213, EC 2.3.3.13). Catalysed by 2-isopropylmalate synthase: G7077_04810.
  (R)-Lactate <=> Pyruvate. (R)-Lactate + NAD+ <=> Pyruvate + NADH + H+ (R00704, EC 1.1.1.28). Catalysed by D-lactate dehydrogenase: G7077_06965.
  Oxaloacetate <=> Phosphoenolpyruvate. ATP + Oxaloacetate <=> ADP + Phosphoenolpyruvate + CO2 (R00341, EC 4.1.1.49). Catalysed by phosphoenolpyruvate carboxykinase (ATP): G7077_13610.
  Phosphoenolpyruvate => Pyruvate. Nucleoside triphosphate + Pyruvate <=> NDP + Phosphoenolpyruvate (R02320, EC 2.7.1.40). Catalysed by pyruvate kinase: pyk.
  (S)-Malate <=> Fumarate. (S)-Malate <=> Fumarate + H2O (R01082, EC 4.2.1.2). Catalysed by fumarate hydratase, class II: fumC (G7077_07560).
  (S)-Lactate => Pyruvate. (S)-Lactate + 2 Ferricytochrome c <=> Pyruvate + 2 Ferrocytochrome c + 2 H+ (R00196, EC 1.1.2.3). Catalysed by L-lactate dehydrogenase (cytochrome): lldD (G7077_04980).
  Ethanol <=> Acetaldehyde. Ethanol + NADP+ <=> Acetaldehyde + NADPH + H+ (R00746, EC 1.1.1.2). Catalysed by alcohol dehydrogenase (NADP+): G7077_05620, G7077_10630.
  Ethanol <=> Acetaldehyde. Ethanol + NAD+ <=> Acetaldehyde + NADH + H+ (R00754, EC 1.1.1.1). Catalysed by S-(hydroxymethyl)glutathione dehydrogenase / alcohol dehydrogenase: G7077_05890.
  (R)-S-Lactoylglutathione => (R)-Lactate. (R)-S-Lactoylglutathione + H2O <=> Glutathione + (R)-Lactate (R01736, EC 3.1.2.6). Catalysed by hydroxyacylglutathione hydrolase: gloB (G7077_06140), G7077_08415.

## Compounds on the reference map, across all species
Pyruvate; Acetyl-CoA; Acetate; Oxaloacetate; Succinate; Formate; Thiamin diphosphate; Phosphoenolpyruvate; Malonyl-CoA; Acetaldehyde; Fumarate; (S)-Malate; (S)-Lactate; Acetyl phosphate; (R)-Lactate; Acetoacetyl-CoA; (S)-Lactaldehyde; Ethanol; Methylglyoxal; (R)-Lactaldehyde; (R)-2-Hydroxybutane-1,2,4-tricarboxylate; (R)-2-Ethylmalate; alpha-Isopropylmalate; Acetylenedicarboxylate; (R)-S-Lactoylglutathione; 2-Hydroxyethylenedicarboxylate; 2-(alpha-Hydroxyethyl)thiamine diphosphate; Acetyl adenylate; 2-Propylmalate; Enzyme N6-(lipoyl)lysine; Enzyme N6-(dihydrolipoyl)lysine; [Dihydrolipoyllysine-residue acetyltransferase] S-acetyldihydrolipoyllysine

## Modules complete in this genome
  Pyruvate oxidation, pyruvate => acetyl-CoA (M00307)

## Related pathways
  Glycolysis / Gluconeogenesis; Citrate cycle (TCA cycle); Fatty acid biosynthesis; Alanine, aspartate and glutamate metabolism; Glycine, serine and threonine metabolism; Valine, leucine and isoleucine biosynthesis; Lysine biosynthesis; Glyoxylate and dicarboxylate metabolism; Propanoate metabolism; Butanoate metabolism; Nicotinate and nicotinamide metabolism
